Organism: Quercus lobata
Source: MapMan bin assignment (PLAZA 5.0)

Light (59):
- AFR (Galactose oxidase/kelch repeat superfamily protein)
- BPEP (transcription factor BIG PETAL P (BPE))
- EID1 (F-box family protein)
- FAR1 (FRS (FAR1 Related Sequences) transcription factor family)
- FHY3 (far-red elongated hypocotyls 3)
- FKF1 (flavin-binding, kelch repeat, f box 1)
- HY5 (Basic-leucine zipper (bZIP) transcription factor family protein)
- LOC115949588 (transcription factor bHLH78-like)
- LOC115952427 (protein FAR-RED ELONGATED HYPOCOTYL 1-like)
- LOC115952959 (transcription factor bHLH48-like)
- LOC115963007 (basic helix-loop-helix (bHLH) DNA-binding superfamily protein)
- LOC115963154 (protein PHYTOCHROME KINASE SUBSTRATE 3-like)
- LOC115963610 (basic helix-loop-helix (bHLH) DNA-binding superfamily protein)
- LOC115965987 (transcription factor BEE 1-like)
- LOC115967396 (transcription factor bHLH63-like)
- LOC115973114 (protein GRAVITROPIC IN THE LIGHT 1-like)
- LOC115973147 (phytochrome B-like)
- LOC115973181 (phytochrome B-like)
- LOC115973444 (phototropin-1-like)
- LOC115975511 (protein GIGANTEA-like)
- LOC115975519 (protein GIGANTEA-like)
- LOC115977445 (adagio protein 1)
- LOC115978125 (transcription factor BEE 1-like)
- LOC115978827 (protein PHYTOCHROME KINASE SUBSTRATE 1)
- LOC115979021 (basic helix-loop-helix (bHLH) DNA-binding superfamily protein)
- LOC115979114 (protein PHYTOCHROME KINASE SUBSTRATE 1-like)
- LOC115979354 (uncharacterized LOC115979354)
- LOC115980110 (E3 ubiquitin-protein ligase COP1-like)
- LOC115985439 (protein GRAVITROPIC IN THE LIGHT 1-like)
- LOC115987483 (transcription factor PIF5-like)
- LOC115988007 (protein SUPPRESSOR OF PHYA-105 1-like)
- LOC115989804 (E3 ubiquitin-protein ligase COP1-like)
- LOC115992388 (Galactose oxidase/kelch repeat superfamily protein)
- LOC115993774 (phytochrome B)
- PHOT1 (phototropin 1)
- PHOT2 (phototropin 2)
- PHYA (phytochrome A)
- PHYC (phytochrome C)
- PLPB (PAS/LOV protein B)
- QL01p054864
- QL02p091854
- QL03p011172
- QL04p027572
- QL06p014769
- QL06p017842
- QL07p028912
- QL07p038814
- QL07p039076
- QL08p030433
- QL09p044299
- QL09p049143
- QL10p041044
- QL11p044710
- QL12p024664
- QL12p036839
- QL93p0331_0105
- RPT2 (Phototropic-responsive NPH3 family protein)
- RUP2 (Transducin/WD40 repeat-like superfamily protein)
- SPA2 (SPA1-related 2)

Symbiont (33):
QL10p051985, QL01p008776, LOC115957026, LYK4, LOC115982917, LOC115951702, LOC115987153, LOC115975241, QL04p050706, QL02p016309, QL02p026941, QL02p100314, LOC115995057, LOC115963455, LOC115964241, QL05p004256, QL03p014285, QL04p050714, LOC115967209, LOC115950808, QL10p057078, QL06p015078, QL02p014633, LOC115974640, LOC115979444,
LOC115964512, QL03p069808, LOC115957246, QL03p040455, QL02p011702, LOC115977546, QL10p013606, QL10p051929

Virus (19):
QL10p014209, LOC115968981, QL05p073976, QL08p053096, QL05p073612, LOC115982647, PDLP1, QL04p039551, QL02p058498, ARLA1D, QL03p042001, LOC115949642, QL11p030368, QL93p0170_0130, QL10p014264, LOC115982577, LOC115974309, TOM2A, QL02p058443

Multi-stress (1):
- QL12p027168

Carbon dioxide (7):
LOC115964067, LOC115965607, LOC115968284, LOC115976677, QL03p008454, QL12p015442, QL12p015452

Gravity (16):
- ARG1 (Chaperone DnaJ-domain superfamily protein)
- LOC115951393 (protein SCARECROW-like)
- LOC115953460 (protein SCARECROW-like)
- LOC115971505 (Zinc finger (C3HC4-type RING finger) family protein)
- LOC115975052 (Regulator of chromosome condensation (RCC1) family with FYVE zinc finger domain-containing protein)
- LOC115978627 (chaperone protein dnaJ 16-like)
- LOC115982413 (protein LAZY 1-like)
- LOC115982992 (chaperone protein dnaJ 16-like)
- LOC115995341 (E3 ubiquitin-protein ligase WAVH1-like)
- QL02p070893
- QL04p022971
- QL05p003883
- QL07p045866
- QL11p001162
- QL11p001207
- SHR (GRAS family transcription factor)

Temperature (32):
- LOC115975570 (cyclic nucleotide-gated ion channel 2-like)
- QL08p055576
- LOC115960778 (dehydration-responsive element-binding protein 1A-like)
- LOC115994590 (dehydration-responsive element-binding protein 1B-like)
- LOC115957722 (dehydration-responsive element-binding protein 1D-like)
- CLPB3 (casein lytic proteinase B3)
- LOC115958159 (dehydration-responsive element-binding protein 1A-like)
- LOC115957692 (dehydration-responsive element-binding protein 1B-like)
- LOC115959720 (dehydration-responsive element-binding protein 1B-like)
- LOC115993637 (dehydration-responsive element-binding protein 1B-like)
- QL06p044813
- LOC115960012 (GPCR-type G protein 2)
- LOC115957329 (cold-responsive protein kinase 1-like)
- LOC115960330 (cold shock protein 2-like)
- LOC115984526 (Protein kinase superfamily protein)
- HSFA1D (heat shock transcription factor A1D)
- LOC115993854 (dehydration-responsive element-binding protein 1B-like)
- QL09p015560
- ICE1 (basic helix-loop-helix (bHLH) DNA-binding superfamily protein)
- LOC115993774 (phytochrome B)
- HSP101 (heat shock protein 101)
- LOC115964120 (transcription factor ICE1-like)
- LOC115958158 (dehydration-responsive element-binding protein 1D-like)
- LOC115994143 (dehydration-responsive element-binding protein 1B-like)
- LOC115969597 (glycine-rich protein 2-like)
- LOC115971854 (dehydration-responsive element-binding protein 1A-like)
- PTAC12 (plastid transcriptionally active 12)
- LOC115969102 (dehydration-responsive element-binding protein 1B-like)
- LOC115973181 (phytochrome B-like)
- CLPB4 (casein lytic proteinase B4)
- LOC115975584 (cyclic nucleotide-gated ion channel 2-like)
- LOC115959719 (dehydration-responsive element-binding protein 1B-like)

Drought (2):
- SKB1 (SHK1 binding protein 1)
- CAS (calcium sensing receptor)

Salinity (16):
- QL03p039662
- LOC115981722 (RING/U-box superfamily protein)
- XERICO (RING/U-box superfamily protein)
- LOC115992217 (calcineurin B-like protein 10)
- LOC115975951 (DELLA protein GAI-like)
- LOC115977071 (CBL-interacting serine/threonine-protein kinase 24-like)
- QL02p001281
- SOS5 (Fasciclin-like arabinogalactan family protein)
- LOC115971137 (calcineurin B-like protein 9)
- LOC115993755 (E3 ubiquitin-protein ligase RHA2B-like)
- LOC115960923 (calcineurin B-like protein 4)
- LOC115975948 (DELLA protein GAI-like)
- QL11p004195
- LOC115981549 (DELLA protein GAIP)
- LOC115977005 (DELLA protein GAI-like)
- LOC115960444 (calcineurin B-like protein 4)

Toxic compounds (38):
- LOC115952232 (metallothionein-like protein type 2)
- LOC115952233 (metallothionein-like protein type 2)
- LOC115953407 (glutathione S-transferase L3-like)
- LOC115953409 (glutathione S-transferase L3-like)
- LOC115953413 (glutathione S-transferase L3-like)
- LOC115954205 (glutathione S-transferase L3-like)
- LOC115957852 (protein IN2-1 homolog B-like)
- LOC115957853 (protein IN2-1 homolog B-like)
- LOC115961054 (glutathione gamma-glutamylcysteinyltransferase 3-like)
- LOC115962285 (glutathione gamma-glutamylcysteinyltransferase 1-like)
- LOC115986973 (metallothionein-like protein 2)
- LOC115988523 (glutathione S-transferase L3-like)
- LOC115991185 (ABC transporter C family member 2-like)
- LOC115991729 (ABC transporter C family member 12-like)
- QL03p016612
- QL03p016617
- QL03p016621
- QL04p016032
- QL04p016209
- QL05p008798
- QL05p053953
- QL05p086857
- QL05p086870
- QL05p086903
- QL07p042869
- QL07p045744
- QL07p045757
- QL07p045771
- QL07p045789
- QL08p021800
- QL08p057381
- QL11p049930
- QL11p056180
- QL11p056189
- QL11p056199
- QL11p056219
- STR16 (sulfurtransferase protein 16)
- STR18 (sulfurtransferase 18)

Damage (3):
LOC115978031, LOC115993725, PEPR1

Pathogen (512):
LOC115980157, LOC115950822, LOC115963413, QL03p028391, QL09p000406, QL11p003594, QL08p031311, QL10p023232, QL03p072630, QL11p019535, LOC115961103, LOC115981654, QL11p002021, QL06p038756, LOC115980072, QL03p070309, LOC115986874, QL06p043215, QL06p046879, QL93p0092_0079, QL04p002490, QL09p046104, QL93p0869_0010, QL03p029028, QL04p002580,
LOC115978990, LOC115988621, QL93p0007_0011, QL04p087751, QL04p036137, LOC115959872, LOC115965391, QL03p000660, QL03p004829, QL09p031453, QL10p002749, QL09p002262, LOC115960386, LOC115967738, QL04p018674, QL05p069972, QL04p087870, QL04p027246, LOC115961983, LOC115961723, LOC115989621, LOC115985449, QL07p022693, QL01p024208, LOC115960322,
QL06p030402, QL03p017232, LOC115982928, QL06p019462, QL05p009546, LOC115967431, QL10p027120, QL03p061330, BSK1, QL11p010050, QL09p047348, LOC115957269, QL09p002549, LOC115980015, QL03p072837, QL03p026051, QL05p009645, QL93p0012_0004, QL09p050660, QL08p020239, QL12p034180, QL08p031253, QL05p008400, QL04p017813, QL07p005124,
QL93p2022_0113, QL10p013814, QL07p006143, QL11p056147, QL93p1852_0023, QL04p067968, QL09p004306, QL93p0092_0052, LOC115967955, QL04p067249, LOC115957850, QL05p072185, QL10p051095, LOC115961076, LOC115962159, QL11p021433, QL10p003353, LOC115963849, QL09p002567, LOC115967387, QL11p021399, QL09p051838, QL03p060869, QL09p052878, LOC115952577,
LOC115990287, QL04p002557, LOC115960323, QL11p056105, QL04p096462, QL10p020480, QL10p012493, QL03p072868, QL09p050591, LOC115988439, QL04p036609, QL09p003005, QL04p036231, QL12p033282, LOC115960527, QL03p024689, LOC115959641, LOC115991632, QL04p034835, LOC115984929, QL09p005202, QL08p031262, QL04p096516, LOC115987111, QL08p044305,
QL09p002343, QL03p025171, QL04p036763, LOC115989162, QL09p004704, QL11p020597, QL10p012842, QL09p000440, QL01p031759, LOC115977219, QL09p043628, QL09p004171, QL04p051634, LOC115953241, LOC115953973, QL02p078026, QL93p0340_0018, LOC115967952, QL06p046624, PAN, QL09p000646, LOC115963147, QL93p1902_0412, QL03p017067, QL03p072384,
LOC115951388, QL11p043122, QL07p006382, QL04p002742, LOC115991806, LOC115991636, QL03p061083, QL03p060940, QL11p007191, QL03p005139, QL93p0205_0187, QL09p043548, QL02p075985, LOC115981878, LOC115956256, QL03p016978, LOC115963416, LOC115950629, QL03p024674, QL12p033493, QL03p004732, QL07p047299, QL04p036215, QL09p002197, QL11p001483,
LOC115959841, QL04p091976, QL06p042817, QL93p2016_0140, QL04p034975, QL03p024364, LOC115954654, LOC115960712, QL09p052672, QL01p035125, QL07p047255, QL04p027997, QL09p003562, QL03p042701, LOC115969269, QL09p051998, QL04p083888, LOC115976092, LOC115989147, QL09p050597, QL10p005201, LOC115994892, LOC115982774, QL03p024455, LOC115975446,
QL03p067941, QL04p074877, LOC115965983, QL03p020487, QL03p069662, LOC115973091, LOC115990057, QL09p002277, QL08p007829, QL10p024950, QL04p027754, QL09p039956, QL11p010296, QL09p050788, QL05p085270, QL11p002282, QL09p016451, QL06p043010, QL09p051655, LOC115977400, QL03p063646, LOC115960310, QL03p063806, LOC115978681, QL09p043675,
QL07p006276, QL09p050586, QL10p029742, QL04p027217, QL03p008714, QL12p008244, QL06p043060, LOC115966981, QL06p040389, QL11p027001, QL11p042647, QL09p000226, QL05p019911, LOC115976722, QL01p034976, LOC115969472, LOC115994449, LOC115984131, QL03p006103, LOC115961722, QL09p050972, QL10p047695, LOC115949631, LOC115987287, QL04p027408,
QL03p006134, QL12p039303, QL11p001711, LOC115963259, QL10p047577, QL03p063569, LOC115979534, LOC115974657, PBS1, QL05p078777, QL04p075278, PGIP1, QL11p001449, LOC115955811, QL07p047182, LOC115965748, QL02p102131, LOC115953583, QL02p078120, LOC115982586, FLS2, LOC115988867, QL06p042786, QL03p000619, LOC115980527,
QL93p0089_0040, LOC115961958, QL93p0205_0194, LOC115960946, LOC115953153, QL03p063768, QL03p062148, LOC115973028, QL03p060976, QL11p001908, LOC115984955, LOC115989161, QL04p075018, QL09p001614, LOC115986827, QL05p072081, QL09p043488, QL09p024666, QL03p017352, QL03p009484, QL08p007906, LYK2, LOC115989253, QL08p005880, QL03p068827,
QL01p010504, QL09p019681, QL03p063741, QL09p004130, QL05p031496, LOC115978123, QL09p052440, QL10p021806, LOC115982791, QL11p043140, QL09p002020, QL04p002628, QL05p072168, QL04p036432, QL07p009161, QL12p039358, QL02p094930, QL07p006213, QL10p004286, QL09p043739, LOC115973047, QL12p034076, QL10p003542, LOC115989736, QL04p096498,
LOC115968795, LOC115987157, QL03p069626, QL09p001908, QL11p002261, QL09p000324, QL03p053370, QL09p027231, LOC115978676, QL07p044839, LOC115973418, QL03p028359, QL09p005081, QL04p027472, LOC115959840, QL07p033683, LOC115963414, QL08p008655, LOC115986914, QL07p006120, QL93p0322_0024, QL05p008421, LOC115959651, LOC115953244, QL09p051046,
QL06p046754, LOC115986734, LOC115978685, LOC115958867, QL09p017482, QL09p043790, LOC115994784, LOC115951387, QL03p067966, LOC115959642, LOC115959450, QL09p026102, QL11p025188, QL12p023243, QL09p002294, QL10p004334, QL03p072832, LOC115978160, QL09p012480, LOC115969497, QL04p067222, QL04p067270, LOC115979589, QL03p031413, QL04p027112,
LOC115959165, LOC115991625, QL03p004867, LOC115970420, QL04p074333, LOC115963174, QL07p006348, LOC115969805, QL07p002752, QL93p2008_0061, SIB2, QL93p0089_0012, QL03p017343, QL04p036570, QL02p102304, QL04p036117, QL09p004085, LOC115973422, QL02p010252, LOC115960057, QL05p078760, TGA6, LOC115963685, LOC115984940, LOC115986851,
QL03p029061, QL09p007069, QL03p067835, QL04p036725, QL12p008102, LOC115953456, QL11p016466, QL03p072773, QL05p031090, LOC115958839, QL05p009225, LOC115986445, LOC115974240, QL09p004551, LOC115981739, QL02p078133, QL06p043250, QL11p016354, QL05p025502, QL03p061377, LOC115967341, QL09p001964, LOC115978980, LOC115970087, QL93p2002_0022,
LOC115967258, LOC115959452, LOC115973033, QL04p017793, LOC115955043, QL09p006797, QL09p003347, LOC115967573, QL06p043036, LOC115966983, LOC115994973, LOC115973586, QL05p082212, LOC115961065, LOC115952995, LOC115987910, QL03p017024, QL12p034121, QL10p012552, QL07p014356, QL07p005737, QL04p074837, QL03p040686, QL10p021785, RIPK,
QL09p003378, LOC115959848, LOC115972905, LOC115982204, QL10p003559, QL93p1902_0162, QL03p026114, QL02p086771, QL04p075253, QL10p047543, QL04p087602, QL02p077924, LOC115964535, QL93p1838_0014, QL09p001553, QL09p006824, QL11p001962, LOC115973045, QL03p008302, QL09p004911, QL10p003255, LOC115988539, QL02p078129, LOC115966597, QL10p051120,
QL08p005842, QL07p025119, LOC115991623, LOC115994256, LOC115970412, QL05p062129, QL09p052060, LOC115949946, LOC115972479, PAD4, LOC115958149, QL10p062228, LOC115992813, QL93p0012_0023, LOC115974609, LOC115976721, QL09p019658, LOC115956259, QL12p008175, LOC115959838, QL03p072643, QL08p044354, LOC115988306, QL09p001663, QL09p017377,
LOC115982624, LOC115967907, QL11p051348, LOC115973423, QL08p044289, QL11p001544, LOC115994598, LOC115982301, QL01p035044, QL02p020383, QL09p003889, QL06p048990

MapMan bin: External stimuli response
Identifier: 26
Child terms with annotated genes: External stimuli response > light (59); External stimuli response > symbiont (33); External stimuli response > virus (19); External stimuli response > multi-stress (1); External stimuli response > carbon dioxide (7); External stimuli response > gravity (16); External stimuli response > temperature (32); External stimuli response > drought (2); External stimuli response > salinity (16); External stimuli response > toxic compounds (38); External stimuli response > damage (3); External stimuli response > pathogen (512)
